One subsystem of EMBL GEMs Caenispirillum salinarum AK4, a genome-scale metabolic model of Caenispirillum salinarum AK4: 3 reactions and 4 genes.
The model file names no subsystems; reactions are grouped by the subsystem or pathway that their identifiers have in BiGG, VMH, KEGG or MetaCyc, so a group may be only a fragment of its pathway.

- ATP + CoA + Hexadecanoate (n-C16:0) => AMP + Palmitoyl-CoA (n-C16:0CoA) + Diphosphate in the cytosol. Fatty acid  CoA ligase  hexadecanoate (EC 6.2.1.3), encoded by WP_009540030.1 or WP_009540208.1 or WP_009540656.1 or WP_009542251.1.
- ATP + CoA + Hexadecenoate (n-C16:1) => AMP + Hexadecenoyl-CoA (n-C16:1CoA) + Diphosphate in the cytosol. Fatty acid  CoA ligase  hexadecenoate, encoded by WP_009540208.1 or WP_009540656.1 or WP_009542251.1.
- ATP + CoA + Octadecenoate (n-C18:1) => AMP + Octadecenoyl-CoA (n-C18:1CoA) + Diphosphate in the cytosol. Fatty acid  CoA ligase  octadecenoate, encoded by WP_009540208.1 or WP_009540656.1 or WP_009542251.1.

Genes: WP_009540030.1, WP_009540208.1, WP_009540656.1, WP_009542251.1

Subsystem: Fatty acid activation